EMBL GEMs Bacillus salsus IBRC M10078: Murein Biosynthesis
Organism: Bacillus salsus IBRC M10078
12 reactions and 7 genes.
The model file names no subsystems; reactions are grouped by the subsystem or pathway that their identifiers have in BiGG, VMH, KEGG or MetaCyc, so a group may be only a fragment of its pathway.

reaction | equation | compartment | EC | gene rule | PMID
N-Acetylneuraminate pyruvate-lyase | N-Acetyl-D-mannosamine + H2O + Phosphoenolpyruvate -> N-Acetylneuraminate + Phosphate | cytosol | 2.5.1.56 | WP_090857324.1 | -
Murein D,D-carboxypeptidase (murein5p3p) (periplasm) | H2O + Two linked disacharide pentapeptide and tripeptide murein units (uncrosslinked, middle of chain) -> D-Alanine + Two linked disacharide tetrapeptide and tripeptide murein units (uncrosslinked, middle of chain) | periplasm | 3.4.16.4 | WP_090852335.1 or WP_090858190.1 | -
Murein polymerizing transglycosylase | 2 Undecaprenyl-diphospho-N-acetylmuramoyl-(N-acetylglucosamine)-L-ala-D-glu-meso-2,6-diaminopimeloyl-D-ala-D-ala [cytosol] -> 2 H+ [cytosol] + 2 Undecaprenyl diphosphate [cytosol] + Two linked disacharide pentapeptide murein units (uncrosslinked, middle of chain) [periplasm] | several | - | WP_090850463.1 or WP_090853479.1 | -
Murein crosslinking transpeptidase 1A:(A2pm->D-ala) (periplasm) | Two linked disacharide pentapeptide murein units (uncrosslinked, middle of chain) -> D-Alanine + Two disacharide linked murein units, pentapeptide crosslinked tetrapeptide (A2pm->D-ala) (middle of chain) | periplasm | - | WP_090855169.1 or WP_090859171.1 | -
Murein D,D-carboxypeptidase (murein5px4p) (periplasm) | H2O + Two disacharide linked murein units, pentapeptide crosslinked tetrapeptide (A2pm->D-ala) (middle of chain) -> D-Alanine + Two disacharide linked murein units, tetrapeptide corsslinked tetrapeptide (A2pm->D-ala) (middle of chain) | periplasm | 3.4.16.4 | WP_090852335.1 or WP_090858190.1 | -
Murein crosslinking transpeptidase 1B:(A2pm->A2pm) (periplasm) | Two linked disacharide pentapeptide murein units (uncrosslinked, middle of chain) -> D-Alanyl-D-alanine + Two disacharide linked murein units, pentapeptide corsslinked tripeptide (A2pm->A2pm) (middle of chain) | periplasm | - | WP_090855169.1 | -
Murein L,D-carboxypeptidase (murein5px3p) (periplasm) | H2O + Two disacharide linked murein units, pentapeptide corsslinked tripeptide (A2pm->A2pm) (middle of chain) -> D-Alanyl-D-alanine + Two disacharide linked murein units, tripeptide crosslinked tripeptide (A2pm->A2pm) (middle of chain) | periplasm | 3.4.17.13 | - | -
Murein D,D-carboxypeptidase (murein5p5p) (periplasm) | H2O + Two linked disacharide pentapeptide murein units (uncrosslinked, middle of chain) -> D-Alanine + Two linked disacharide pentapeptide and tetrapeptide murein units (uncrosslinked, middle of chain) | periplasm | 3.4.16.4 | WP_090852335.1 or WP_090858190.1 | -
Murein D,D-carboxypeptidase (murein5p4p) (periplasm) | H2O + Two linked disacharide pentapeptide and tetrapeptide murein units (uncrosslinked, middle of chain) -> D-Alanine + Two linked disacharide tetrapeptide murein units (uncrosslinked, middle of chain) | periplasm | 3.4.16.4 | WP_090852335.1 or WP_090858190.1 | -
Murein polymerizing transglycosylase 2 (three linked units) | Undecaprenyl-diphospho-N-acetylmuramoyl-(N-acetylglucosamine)-L-ala-D-glu-meso-2,6-diaminopimeloyl-D-ala-D-ala [cytosol] + Two linked disacharide pentapeptide murein units (uncrosslinked, middle of chain) [periplasm] -> H+ [cytosol] + Undecaprenyl diphosphate [cytosol] + Three linked disacharide pentapeptide murein units (uncrosslinked, middle of chain) [periplasm] | several | - | - | -
Murein crosslinking transpeptidase 1A:(A2pm->D-ala) (periplasm) | Three linked disacharide pentapeptide murein units (uncrosslinked, middle of chain) -> 2 D-Alanine + Three disacharide linked murein units (pentapeptide crosslinked tetrapeptide (A2pm->D-ala) tetrapeptide corsslinked tetrapeptide (A2pm->D-ala)) (middle of chain) | periplasm | - | WP_090855169.1 or WP_090859171.1 | -
Murein D,D-carboxypeptidase (murein5px4px4p) (periplasm) | H2O + Three disacharide linked murein units (pentapeptide crosslinked tetrapeptide (A2pm->D-ala) tetrapeptide corsslinked tetrapeptide (A2pm->D-ala)) (middle of chain) -> D-Alanine + Three disacharide linked murein units (tetrapeptide crosslinked tetrapeptide (A2pm->D-ala) & tetrapeptide corsslinked tetrapeptide (A2pm->D-ala)) (middle of chain) | periplasm | 3.4.16.4 | WP_090852335.1 or WP_090858190.1 | -

Genes: WP_090857324.1, WP_090855169.1, WP_090859171.1, WP_090852335.1, WP_090858190.1, WP_090850463.1, WP_090853479.1